Organism: Intestinirhabdus alba. Proteins placed by automatic annotation (unreviewed entries).

Member: aldose 1-epimerase (EC 5.1.3.3). Genes: galM (GJV78_19100, A0A6L6IRG7)
  alpha-D-glucose = beta-D-glucose [RHEA:10264]

Pathway: hexose metabolism (carbohydrate metabolism) in Intestinirhabdus alba.
